Triacylglycerol biosynthesis in Pseudomonas abyssi

Class: Glycerolipid metabolism. Proteins placed by automatic annotation (unreviewed entries).

Member: diacylglycerol O-acyltransferase (EC 2.3.1.20). Genes: CNQ84_20110 (A0A2A3MC64), ASB58_02105 (A0A395R7W4)
  an acyl-CoA + a 1,2-diacyl-sn-glycerol = a triacyl-sn-glycerol + CoA [RHEA:10868]
